DTDP-L-rhamnose biosynthesis in Enterococcus italicus DSM 15952

Class: Carbohydrate biosynthesis. Proteins placed by automatic annotation (unreviewed entries).

Member: dTDP-4-dehydrorhamnose 3,5-epimerase (EC 5.1.3.13). Genes: rfbC (HMPREF9088_1098, E6LFF8)
  dTDP-4-dehydro-6-deoxy-alpha-D-glucose = dTDP-4-dehydro-beta-L-rhamnose [RHEA:16969]
Other members. Genes: rfbD (HMPREF9088_1100, E6LFG0)
